UDP-alpha-D-glucuronate biosynthesis in Xylella fastidiosa 9a5c

Class: Nucleotide-sugar biosynthesis. Proteins placed by automatic annotation (unreviewed entries).

Sub-pathway: UDP-alpha-D-glucuronate from UDP-alpha-D-glucose
Step 1 of 1: UDP-glucose 6-dehydrogenase (EC 1.1.1.22). Genes: XF_1606 (Q9PCZ8)
  UDP-alpha-D-glucose + 2 NAD(+) + H2O = UDP-alpha-D-glucuronate + 2 NADH + 3 H(+) [RHEA:23596]
